MapMan bin: Photosynthesis > photophosphorylation > photosystem II > photosynthetic acclimation > non-photochemical quenching (NPQ) > qE/qZ-type quenching > regulatory protein (YCF10)
Species: Medicago truncatula
Database: MapMan bin assignment (PLAZA 5.0)
Identifier: 1.1.1.5.3.1.6
Parent bin: Photosynthesis > photophosphorylation > photosystem II > photosynthetic acclimation > non-photochemical quenching (NPQ) > qE/qZ-type quenching

Genes assigned to this bin (1):
- Medtr5g019520
